L-leucine biosynthesis in Pseudonocardia thermophila

Class: Amino-acid biosynthesis. Proteins placed by automatic annotation (unreviewed entries).

Sub-pathway: L-leucine from 3-methyl-2-oxobutanoate
Step 1 of 4: 2-isopropylmalate synthase (EC 2.3.3.13). Genes: leuA (SAMN05443637_106140, A0A1M6SH44)
  3-methyl-2-oxobutanoate + acetyl-CoA + H2O = (2S)-2-isopropylmalate + CoA + H(+) [RHEA:21524]
Step 2 of 4: 3-isopropylmalate dehydratase (EC 4.2.1.33). Genes: leuC (SAMN05443637_103371, A0A1M6QJP8), leuD (SAMN05443637_103372, A0A1M6QKF5)
  (2R,3S)-3-isopropylmalate = (2S)-2-isopropylmalate [RHEA:32287]
Step 3 of 4: 3-isopropylmalate dehydrogenase (EC 1.1.1.85). Genes: leuB (SAMN05443637_103359, A0A1M6QJT6)
  (2R,3S)-3-isopropylmalate + NAD(+) = 4-methyl-2-oxopentanoate + CO2 + NADH [RHEA:32271]
Step 4 of 4: branched-chain-amino-acid transaminase (EC 2.6.1.42). Genes: SAMN05443637_104157 (A0A1M6R2V2)
  L-leucine + 2-oxoglutarate = 4-methyl-2-oxopentanoate + L-glutamate [RHEA:18321]
  L-isoleucine + 2-oxoglutarate = (S)-3-methyl-2-oxopentanoate + L-glutamate [RHEA:24801]
  L-valine + 2-oxoglutarate = 3-methyl-2-oxobutanoate + L-glutamate [RHEA:24813]
